FMN biosynthesis in Mycolicibacterium rutilum

Class: Cofactor biosynthesis. Proteins placed by automatic annotation (unreviewed entries).

Sub-pathway: FMN from riboflavin (ATP route)
Step 1 of 1: riboflavin kinase (EC 2.7.1.26); FAD synthase (EC 2.7.7.2). Genes: SAMN04489835_4818 (A0A1H6LIF2)
  riboflavin + ATP = FMN + ADP + H(+) [RHEA:14357]
  FMN + ATP + H(+) = FAD + diphosphate [RHEA:17237]
